131111.13 (emmamglass/PATHGENN): Selenocompound metabolism
Organism: Schaalia turicensis
6 reactions and 14 genes.
The model file names no subsystems; reactions are grouped by the subsystem or pathway that their identifiers have in BiGG, VMH, KEGG or MetaCyc, so a group may be only a fragment of its pathway.
Identifiers like pmob:HG718_01310 are KEGG genes, often of other species, which seem to stand in for this genome's matching genes.

reaction | equation | compartment | EC | gene rule | PMID
rxn23129_c: ATP:selenate adenylyltransferase | Selenate + ATP <=> PPi + Adenylylselenate | cytosol | 2.7.7.4 | pmob:HG718_01310 or nde:NIDE0411 or pcay:FRD00_13355 or xau:Xaut_1400 or azz:DEW08_13305 or rpe:RPE_1761 | -
rxn03379_c: Selenocystathionine L-homocysteine-lyase (deaminating) | Selenocystathionine + H2O <=> NH3 + Pyruvate + Selenohomocysteine | cytosol | 4.4.1.8 | amy:ADJ76_07930 or soo:FBF35_03760 | -
rxn16206_c: 5-methyltetrahydropteroyltri-L-glutamate:L-selenohomocysteine Se-methyltransferase | Selenohomocysteine + 5-Methyltetrahydropteroyltri-L-glutamate <=> Selenomethionine + Tetrahydropteroyltri-L-glutamate | cytosol | 2.1.1.13, 2.1.1.14 | gry:D7I44_01340 or soo:FBF35_03670 | -
rxn32752_c: Hydrogen selenide:NADP+ oxidoreductase | Selenite + 3 NADPH + 4 H+ <=> Selenide + 3 H2O + 3 NADP | cytosol | 1.8.1.-, 1.8.1.9 | hym:N008_08490 or soo:FBF35_00085 or req:REQ_25220 | -
rxn27531_c: Selenide,Water Dikinase | H2O + ATP + Selenide <=> Selenophosphate + Phosphate + AMP + H+ | cytosol | 2.7.9.3 | tgl:HFZ77_18775 | -
rxn16213_c: methaneselenol:NADP+ oxidoreductase | Methylselenic acid + 2 NADPH + 3 H+ <=> Methaneselenol + 2 H2O + 2 NADP | cytosol | 1.8.1.9 | hym:N008_08490 or soo:FBF35_00085 or req:REQ_25220 | -